# EBF4
Organism: Homo sapiens
Evidence: text mining, prediction, high-throughput screens or automatic expansion of pathway diagrams; not curated as such by hand
Identifier: Q9BQW3
Protein name: Transcription factor COE4

Text-mined or predicted regulation:
Transcription factors without a cited paper, each regulates transcription of EBF4: CBX2, CTCFL, FLI1 [ReMap, DoRothEA confidence D]; CEBPA, EGR1, ESR1, ETS1, FOXA1, PRDM14, TAL1, TFAP2C [PAZAR, DoRothEA confidence D]; CTCF [PAZAR, ReMap, DoRothEA confidence B]